Organism: Haloarcula pellucida. Proteins placed by automatic annotation (unreviewed entries).

Other members. Genes: GCM10009030_25020 (A0A830GNI1)

Pathway: oxidative phosphorylation (energy metabolism) in Haloarcula pellucida.
